Phospholipid metabolism in Anaerococcus porci

Class: Lipid metabolism. Proteins placed by automatic annotation (unreviewed entries).

Member: acyl phosphate:glycerol-3-phosphate acyltransferase (EC 2.3.1.275). Genes: plsY (FYJ26_00270, A0A6N7VS38)
  an acyl phosphate + sn-glycerol 3-phosphate = a 1-acyl-sn-glycero-3-phosphate + phosphate [RHEA:34075]
Member: phosphate acyltransferase (EC 2.3.1.274). Genes: plsX (FYJ26_01790, A0A6N7VSX6)
  a fatty acyl-[ACP] + phosphate = an acyl phosphate + holo-[ACP] [RHEA:42292]
